Organism: Digitaria exilis
Source: MapMan bin assignment (PLAZA 5.0)

Genes assigned to this bin (4):
Dexi2A01G0006640, Dexi2B01G0006150, Dexi9A01G0042060, Dexi9B01G0041190

MapMan bin: Vesicle trafficking > Golgi-ER retrograde trafficking > Coat protein I (COPI) coatomer machinery > coat protein complex > cargo adaptor F-subcomplex > subunit gamma
Identifier: 22.2.1.1.4.2
Parent bin: Vesicle trafficking > Golgi-ER retrograde trafficking > Coat protein I (COPI) coatomer machinery > coat protein complex > cargo adaptor F-subcomplex
